GDP-L-fucose biosynthesis via de novo pathway in Nitrosotalea sinensis

Class: Nucleotide-sugar biosynthesis. Proteins placed by automatic annotation (unreviewed entries).

Sub-pathway: GDP-L-fucose from GDP-alpha-D-mannose
Step 2 of 2: GDP-L-fucose synthase (EC 1.1.1.271). Genes: fcl (NSIN_10190, A0A2H1EF32)
  GDP-beta-L-fucose + NADP(+) = GDP-4-dehydro-alpha-D-rhamnose + NADPH + H(+) [RHEA:18885]
